L-cysteine biosynthesis in Pseudoselenomonas ruminantium

Class: Amino-acid biosynthesis. Proteins placed by automatic annotation (unreviewed entries).

Sub-pathway: L-cysteine from L-serine
Step 2 of 2: cysteine synthase (EC 2.5.1.47). Genes: cysM (Q9FDA6), SAMN02910323_0135 (A0A1K1QT93)
  O-acetyl-L-serine + hydrogen sulfide = L-cysteine + acetate [RHEA:14829]
